# Monobactam biosynthesis - Xanthomonas bundabergensis
KEGG pathway xbn00261
Organism: Xanthomonas bundabergensis (Prokaryotes > Bacteria > other Gammaproteobacteria > Xanthomonas)
The steps and any description are KEGG's general ones. This genome's genes are matched to them by orthology.
Only part of this genome's gene assignments is listed here.
Class: Metabolism > Biosynthesis of other secondary metabolites

[Reactions]
L-Aspartate => 4-Phospho-L-aspartate. ATP + L-Aspartate <=> ADP + 4-Phospho-L-aspartate (R00480, EC 2.7.2.4). Catalysed by bifunctional aspartokinase / homoserine dehydrogenase 1: thrA (AB3X10_12555); bifunctional diaminopimelate decarboxylase / aspartate kinase: AB3X10_07425.
Sulfate => Adenylyl sulfate. ATP + Sulfate <=> Diphosphate + Adenylyl sulfate (R00529, EC 2.7.7.4). Catalysed by bifunctional enzyme CysN/CysC: cysN (AB3X10_05565); sulfate adenylyltransferase subunit 2: cysD (AB3X10_05560).
(2S,4S)-4-Hydroxy-2,3,4,5-tetrahydrodipicolinate => 2,3,4,5-Tetrahydrodipicolinate. 2,3,4,5-Tetrahydrodipicolinate + NAD+ + H2O <=> (2S,4S)-4-Hydroxy-2,3,4,5-tetrahydrodipicolinate + NADH + H+ (R04198, EC 1.17.1.8). Catalysed by 4-hydroxy-tetrahydrodipicolinate reductase: dapB (AB3X10_12350).
(2S,4S)-4-Hydroxy-2,3,4,5-tetrahydrodipicolinate => 2,3,4,5-Tetrahydrodipicolinate. 2,3,4,5-Tetrahydrodipicolinate + NADP+ + H2O <=> (2S,4S)-4-Hydroxy-2,3,4,5-tetrahydrodipicolinate + NADPH + H+ (R04199, EC 1.17.1.8). Catalysed by 4-hydroxy-tetrahydrodipicolinate reductase: dapB.
